Pathway: Lysine degradation - Abyssogena phaseoliformis symbiont
KEGG pathway aphf00310
Organism: Abyssogena phaseoliformis symbiont (Prokaryotes > Bacteria > other Gammaproteobacteria > unclassified Gammaproteobacteria)
Projected from a reference pathway through KEGG orthologs, so not all of it need apply to this organism.
Class: Metabolism > Amino acid metabolism

Reactions
  Enzyme N6-(dihydrolipoyl)lysine => Enzyme N6-(lipoyl)lysine. Enzyme N6-(dihydrolipoyl)lysine + NAD+ <=> Enzyme N6-(lipoyl)lysine + NADH + H+ (R07618, EC 1.8.1.4). Catalysed by dihydrolipoyl dehydrogenase: lpdA (CVPH_1172).
  D-Lysine <=> 6-Amino-2-oxohexanoate. D-Lysine + 2-Oxo acid <=> 6-Amino-2-oxohexanoate + D-Amino acid (R02851, EC 2.6.1.21). Catalysed by D-alanine transaminase: dat (CVPH_0771).
